Cagra.1671s0308 targets
Capsella grandiflora, PlantRegMap

Method: promoter scan with the factor's binding motif, no further support

Genes with the motif in their promoter (104):
Cagra.0612s0014, Cagra.2235s0038, Cagra.1111s0004, Cagra.1508s0045, Cagra.0334s0035, Cagra.16006s0001, Cagra.0570s0006, Cagra.2564s0001, Cagra.8586s0003, Cagra.3527s0073, Cagra.2171s0004, Cagra.5770s0002, Cagra.4354s0012, Cagra.0352s0002, Cagra.1268s0047, Cagra.2515s0064, Cagra.1725s0131, Cagra.3308s0001, Cagra.4395s0215, Cagra.1361s0027, Cagra.4923s0003, Cagra.0239s0045, Cagra.3373s0010, Cagra.2097s0011, Cagra.0897s0056,
Cagra.0003s0017, Cagra.0568s0103, Cagra.3467s0005, Cagra.1917s0008, Cagra.2973s0001, Cagra.7094s0021, Cagra.1022s0002, Cagra.2793s0010, Cagra.0218s0003, Cagra.0608s0005, Cagra.1004s0010, Cagra.0664s0018, Cagra.1796s0004, Cagra.1508s0046, Cagra.0906s0003, Cagra.0686s0051, Cagra.2515s0065, Cagra.1150s0022, Cagra.2327s0001, Cagra.0922s0007, Cagra.9217s0003, Cagra.3467s0002, Cagra.1080s0018, Cagra.10668s0002, Cagra.0906s0002,
Cagra.4399s0003, Cagra.1772s0002, Cagra.3262s0010, Cagra.3264s0006, Cagra.1968s0094, Cagra.3467s0006, Cagra.0551s0033, Cagra.0712s0001, Cagra.2238s0063, Cagra.0062s0043, Cagra.4006s0031, Cagra.11216s0002, Cagra.1113s0001, Cagra.1150s0017, Cagra.2098s0013, Cagra.2460s0004, Cagra.0407s0001, Cagra.1226s0098, Cagra.0202s0048, Cagra.8632s0005, Cagra.0578s0035, Cagra.1138s0002, Cagra.13478s0001, Cagra.6942s0020, Cagra.0096s0054,
Cagra.10445s0004, Cagra.4395s0186, Cagra.1383s0022, Cagra.16378s0001, Cagra.1725s0020, Cagra.7454s0001, Cagra.0568s0200, Cagra.8632s0006, Cagra.2848s0013, Cagra.12428s0001, Cagra.0684s0042, Cagra.2519s0030, Cagra.3706s0042, Cagra.2622s0048, Cagra.1968s0111, Cagra.2762s0001, Cagra.1671s0301, Cagra.23063s0001, Cagra.0239s0050, Cagra.2784s0004, Cagra.8005s0026, Cagra.1336s0019, Cagra.0664s0019, Cagra.0824s0020, Cagra.0551s0019,
Cagra.0712s0002, Cagra.0338s0003, Cagra.4396s0035, Cagra.2552s0022
